Pathway: Carbon fixation in photosynthetic organisms - Pseudoduganella flava
KEGG pathway mfla00710
Organism: Pseudoduganella flava (Prokaryotes > Bacteria > Betaproteobacteria > Pseudoduganella)
The steps and any description are KEGG's general ones. This genome's genes are matched to them by orthology.
Class: Metabolism > Energy metabolism

## CAM (Crassulacean acid metabolism), dark (module M00168, complete in this genome)
1) Phosphoenolpyruvate + CO2 => Oxaloacetate. Orthophosphate + Oxaloacetate <=> H2O + Phosphoenolpyruvate + CO2 (R00345, EC 4.1.1.31). Catalysed by phosphoenolpyruvate carboxylase: GO485_25525.
2) Oxaloacetate => (S)-Malate. (S)-Malate + NAD+ <=> Oxaloacetate + NADH + H+ (R00342, EC 1.1.1.37). Catalysed by malate dehydrogenase: GO485_07980.

## Reductive pentose phosphate cycle (Calvin cycle) (module M00165, partly present)
1) CO2 + D-Ribulose 1,5-bisphosphate => 3-Phospho-D-glycerate. Reaction R00024. No gene is listed for this step.
2) 3-Phospho-D-glycerate => 3-Phospho-D-glyceroyl phosphate. ATP + 3-Phospho-D-glycerate <=> ADP + 3-Phospho-D-glyceroyl phosphate (R01512, EC 2.7.2.3). Catalysed by phosphoglycerate kinase: pgk (GO485_12895).
3) 3-Phospho-D-glyceroyl phosphate => D-Glyceraldehyde 3-phosphate. D-Glyceraldehyde 3-phosphate + Orthophosphate + NAD+ <=> 3-Phospho-D-glyceroyl phosphate + NADH + H+ (R01061, EC 1.2.1.12). Catalysed by glyceraldehyde 3-phosphate dehydrogenase (phosphorylating): gap (GO485_21960).
4) D-Glyceraldehyde 3-phosphate <=> Glycerone phosphate (R01015, EC 5.3.1.1). Catalysed by triosephosphate isomerase (TIM): GO485_07175.
5) D-Glyceraldehyde 3-phosphate + Glycerone phosphate => D-Fructose 1,6-bisphosphate. D-Fructose 1,6-bisphosphate <=> Glycerone phosphate + D-Glyceraldehyde 3-phosphate (R01068, EC 4.1.2.13). Catalysed by fructose-bisphosphate aldolase, class II: GO485_12885.
6) D-Fructose 1,6-bisphosphate => D-Fructose 6-phosphate. D-Fructose 1,6-bisphosphate + H2O <=> D-Fructose 6-phosphate + Orthophosphate (R00762, EC 3.1.3.11). Catalysed by fructose-1,6-bisphosphatase I: GO485_10830.
7) D-Fructose 6-phosphate + D-Glyceraldehyde 3-phosphate <=> D-Erythrose 4-phosphate + D-Xylulose 5-phosphate (R01067, EC 2.2.1.1). Catalysed by transketolase: tkt (GO485_21955).
8) D-Erythrose 4-phosphate + Glycerone phosphate => Sedoheptulose 1,7-bisphosphate. Sedoheptulose 1,7-bisphosphate <=> Glycerone phosphate + D-Erythrose 4-phosphate (R01829, EC 4.1.2.13). Catalysed by fructose-bisphosphate aldolase, class II: GO485_12885.
9) From the product of step 7: D-Erythrose 4-phosphate + D-Fructose 6-phosphate => Sedoheptulose 7-phosphate + D-Glyceraldehyde 3-phosphate. Sedoheptulose 7-phosphate + D-Glyceraldehyde 3-phosphate <=> D-Erythrose 4-phosphate + D-Fructose 6-phosphate (R08575, EC 2.2.1.2). Catalysed by transaldolase: tal (GO485_09245).
10) From the product of step 8: Sedoheptulose 1,7-bisphosphate => Sedoheptulose 7-phosphate. Reaction R01845. No gene is listed for this step.
11) Sedoheptulose 7-phosphate + D-Glyceraldehyde 3-phosphate <=> D-Ribose 5-phosphate + D-Xylulose 5-phosphate (R01641, EC 2.2.1.1). Catalysed by transketolase: tkt.
12) D-Ribose 5-phosphate <=> D-Ribulose 5-phosphate (R01056, EC 5.3.1.6). Catalysed by ribose 5-phosphate isomerase A: rpiA (GO485_09085).
13) From the product of step 11: D-Xylulose 5-phosphate => D-Ribulose 5-phosphate. D-Ribulose 5-phosphate <=> D-Xylulose 5-phosphate (R01529, EC 5.1.3.1). Catalysed by ribulose-phosphate 3-epimerase: GO485_19715.
14) D-Ribulose 5-phosphate => D-Ribulose 1,5-bisphosphate. Reaction R01523. No gene is listed for this step.

## Further reactions
  (S)-Malate <=> Pyruvate + CO2. (S)-Malate + NADP+ <=> Pyruvate + CO2 + NADPH + H+ (R00216, EC 1.1.1.40). Catalysed by malate dehydrogenase (oxaloacetate-decarboxylating)(NADP+): GO485_02450, GO485_12735.

## Modules complete in this genome
  CAM (Crassulacean acid metabolism), dark (M00168)
